Organism: Helianthus annuus
Source: MapMan bin assignment (PLAZA 5.0)

Phosphoglycerate dehydrogenase (3):
HanXRQChr16g0510111 HanXRQChr10g0301601 HanXRQChr04g0094161

Phosphoserine aminotransferase (2):
HanXRQChr02g0050301, HanXRQChr09g0253801

Phosphoserine phosphatase (1):
HanXRQChr09g0270221

MapMan bin: Amino acid metabolism > biosynthesis > serine family > non-photorespiratory serine
Identifier: 4.1.4.1
Parent bin: Amino acid metabolism > biosynthesis > serine family
Child terms with annotated genes: Amino acid metabolism > biosynthesis > serine family > non-photorespiratory serine > phosphoglycerate dehydrogenase (3); Amino acid metabolism > biosynthesis > serine family > non-photorespiratory serine > phosphoserine aminotransferase (2); Amino acid metabolism > biosynthesis > serine family > non-photorespiratory serine > phosphoserine phosphatase (1)
